D-alanine biosynthesis in Zoogloea dura

Class: Amino-acid biosynthesis. Proteins placed by automatic annotation (unreviewed entries).

Sub-pathway: D-alanine from L-alanine
Step 1 of 1: alanine racemase (EC 5.1.1.1). Genes: alr (HHL15_01380, A0A848FZ78), alr (HHL15_21210, A0A848GC10)
  L-alanine = D-alanine [RHEA:20249]
